Organism: Kangsaoukella pontilimi. Proteins placed by automatic annotation (unreviewed entries).

Member: carnitine 3-dehydrogenase (EC 1.1.1.108). Genes: GQ651_00835 (A0A7C9J0U9)
  carnitine + NAD(+) = 3-dehydrocarnitine + NADH + H(+) [RHEA:19265]

Pathway: carnitine metabolism (amine and polyamine metabolism) in Kangsaoukella pontilimi.
